Isoprenoid biosynthesis in Pectinatus frisingensis MB139

Genome GCF_014076555.1 (Negativicutes); 11 of 18 orthologous groups present.

- GlpA, Glycerol-3-phosphate dehydrogenase (COG0578; EC 1.1.5.3): F8M42_RS02710 (WP_182187855.1, 535 aa)
- GpsA, Glycerol-3-phosphate dehydrogenase (COG0240; EC 1.1.1.94): F8M42_RS01825 (WP_182187715.1, 359 aa)
- DAK1, Dihydroxyacetone kinase (COG2376; EC 2.7.1.29;EC 2.7.1.121): F8M42_RS02725 (WP_182187858.1, 331 aa), F8M42_RS02730 (WP_182187859.1, 206 aa), F8M42_RS06520 (WP_182188525.1, 206 aa), F8M42_RS11545 (WP_182186801.1, 335 aa), F8M42_RS11550 (WP_182186802.1, 211 aa)
- GldA, Glycerol dehydrogenase (COG0371; EC 1.1.1.6): F8M42_RS00915 (WP_229711381.1, 345 aa), F8M42_RS00960 (WP_182187566.1, 449 aa), F8M42_RS01770 (WP_196603042.1, 449 aa), F8M42_RS01780 (WP_182187708.1, 456 aa), F8M42_RS04820 (WP_182188216.1, 359 aa), F8M42_RS10080 (WP_182186427.1, 368 aa)
- Dxr, 1-deoxy-D-xylulose 5-phosphate reductoisomerase (COG0743; EC 1.1.1.267): F8M42_RS08810 (WP_182186044.1, 386 aa)
- IspA, Geranylgeranyl pyrophosphate synthase (COG0142; EC 2.5.1.10): F8M42_RS03015 (WP_182187904.1, 291 aa), F8M42_RS10515 (WP_182188728.1, 318 aa)
- IspD, 2-C-methyl-D-erythritol 4-phosphate cytidylyltransferase (COG1211; EC 2.7.7.60): F8M42_RS07650 (WP_182185719.1, 255 aa)
- IspE, 4-diphosphocytidyl-2-C-methyl-D-erythritol 2-phosphate synthase (COG1947; EC 2.7.1.148): F8M42_RS12745 (WP_182187125.1, 288 aa)
- IspF, 2-C-methyl-D-erythritol 2,4-cyclodiphosphate synthase (COG0245; EC 4.6.1.12): F8M42_RS07645 (WP_182185717.1, 162 aa)
- IspG, 4-hydroxy-3-methylbut-2-enyl diphosphate synthase IspG/GcpE (COG0821; EC 1.17.7.1;EC 1.17.7.3): F8M42_RS08800 (WP_182186042.1, 351 aa)
- IspH, 4-Hydroxy-3-methylbut-2-enyl diphosphate reductase IspH (COG0761; EC 1.17.7.4): F8M42_RS06345 (WP_182188495.1, 276 aa)
Not found in this genome: PksG (COG3425), HMG1 (COG1257), ERG12 (COG1577), ERG8 (COG3890), MVD1 (COG3407), Idi (COG1443), LldD (COG1304)
